Response to cold temperature

Organism: Glycine soja
Source: Plant Reactome R-GSO-8879007; GO: response to cold (GO:0009409)

Inferred computationally, by protein orthology, from the curated rice pathway; names of forms and residue numbers follow that pathway's proteins.

Part of: Responses to stimuli: abiotic stimuli and stresses

Steps (the source gives no order; links and order are inferred where one step's product is used by another):

Step 1. expression of ICE1 homolog
Outputs: Homologues of ICE1
Location: nucleoplasm
Where:
  Homologues of ICE1 = any of LOC114391196, LOC114400389, LOC114390091
Next: step 3, step 2

Step 2. expression of MYB15 homolog
Outputs: Homologues of MYB15 homolog
Location: nucleoplasm
Inhibited by: Homologues of ICE1
Where:
  Homologues of MYB15 homolog = any of LOC114406925, LOC114399604, LOC114369465
Next: step 3

Step 3. expression of CBF1 homolog
Outputs: CBF1 homolog
Location: nucleoplasm
Activated by: Homologues of ICE1
Inhibited by: Homologues of MYB15 homolog
Where:
  CBF1 homolog = any of Homologues of DREB1C, Homologues of CBF1 homolog, Homologues of DREB1G
  Homologues of DREB1C = any of LOC114424372, LOC114390126, LOC114412078, LOC114366982, LOC114402690, LOC114392921, LOC114370747
  Homologues of CBF1 homolog = any of CBF1 homolog (LOC114424372), CBF1 homolog (LOC114390126), CBF1 homolog (LOC114412078), CBF1 homolog (LOC114366982), CBF1 homolog (LOC114402690), CBF1 homolog (LOC114392921), CBF1 homolog (LOC114370747)
  Homologues of DREB1G = any of DREB1G (LOC114424372), DREB1G (LOC114390126), DREB1G (LOC114412078), DREB1G (LOC114366982), DREB1G (LOC114402690), DREB1G (LOC114392921), DREB1G (LOC114370747)
Next: step 4

Step 4. expression of RAP2-1 homolog
Outputs: Homologues of RAP2.1 homolog
Location: nucleoplasm
Activated by: CBF1 homolog
Where:
  Homologues of RAP2.1 homolog = any of LOC114421896, LOC114392813, LOC114385330, LOC114414736, LOC114369286, LOC114375119, LOC114408726, LOC114392644

Step 5. expression of LOS2 homolog
Outputs: Homologues of LOS2 homolog
Location: nucleoplasm
Where:
  Homologues of LOS2 homolog = any of LOS2 homolog (LOC114389052), LOS2 homolog (LOC114368628)

Step 6. expression of CTB1
Outputs: Homologues of CTB1
Location: nucleoplasm
Where:
  Homologues of CTB1 = any of LOC114379336, LOC114376082, LOC114375288, LOC114379951

Step 7. expression of FR6
Outputs: LOC114376843
Location: nucleoplasm

Genes (28): LOC114366982, LOC114368628, LOC114369286, LOC114369465, LOC114370747, LOC114375119, LOC114375288, LOC114376082, LOC114376843, LOC114379336, LOC114379951, LOC114385330, LOC114389052, LOC114390091, LOC114390126, LOC114391196, LOC114392644, LOC114392813, LOC114392921, LOC114399604, LOC114400389, LOC114402690, LOC114406925, LOC114408726, LOC114412078, LOC114414736, LOC114421896, LOC114424372